Peptidyl-diphthamide biosynthesis in Plicaturopsis crispa FD-325 SS-3

Class: Protein modification. Proteins placed by automatic annotation (unreviewed entries).

Member. Genes: PLICRDRAFT_117435 (A0A0C9T9C4)
  [3Fe-4S](1+)-[protein] + Fe(2+)-[Dph3] = [3Fe-4S](0)-[protein] + Fe(3+)-[Dph3] [RHEA:71235]
  2 [3Fe-4S](0)-[protein] + 2 Fe(2+)-[Dph3] + NADH = 2 [4Fe-4S](1+)-[protein] + 2 [Dph3] + NAD(+) + H(+) [RHEA:71239]
Other members. Genes: PLICRDRAFT_57334 (A0A0C9SRM7)
